Organism: Neogobius melanostomus. Proteins placed by automatic annotation (unreviewed entries).

Sub-pathway: D-glyceraldehyde 3-phosphate and beta-D-fructose 6-phosphate from D-ribose 5-phosphate and D-xylulose 5-phosphate (non-oxidative stage)
Step 2 of 3: transaldolase (EC 2.2.1.2). Genes: ENSNMLG00000010371.1 (A0A8C6T718)
  D-sedoheptulose 7-phosphate + D-glyceraldehyde 3-phosphate = D-erythrose 4-phosphate + beta-D-fructose 6-phosphate [RHEA:17053]

Sub-pathway: D-ribulose 5-phosphate from D-glucose 6-phosphate (oxidative stage)
Step 1 of 3: glucose-6-phosphate dehydrogenase (NADP(+)) (EC 1.1.1.49); glucose-6-phosphate dehydrogenase [NAD(P)(+)] (EC 1.1.1.363). Genes: ENSNMLG00000017673.1 (A0A8C6U1E3), ENSNMLG00000020448.1 (A0A8C6UBQ3)
  D-glucose 6-phosphate + NADP(+) = 6-phospho-D-glucono-1,5-lactone + NADPH + H(+) [RHEA:15841]
Step 2 of 3: 6-phosphogluconolactonase (EC 3.1.1.31). Genes: ENSNMLG00000014193.1 (A0A8C6TH11)
  6-phospho-D-glucono-1,5-lactone + H2O = 6-phospho-D-gluconate + H(+) [RHEA:12556]

Not placed at a step:
Other members. Genes: ENSNMLG00000000791.1 (A0A8C6S589), ENSNMLG00000008883.1 (A0A8C6SZJ1)

Pathway: pentose phosphate pathway (carbohydrate degradation) in Neogobius melanostomus.
